Pentose phosphate pathway in Phytophthora infestans T30-4

Class: Carbohydrate degradation. Proteins placed by automatic annotation (unreviewed entries).

Sub-pathway: D-ribose 5-phosphate from D-ribulose 5-phosphate (non-oxidative stage)
Step 1 of 1: ribose-5-phosphate isomerase (EC 5.3.1.6). Genes: PITG_04665 (D0N1R6)
  aldehydo-D-ribose 5-phosphate = D-ribulose 5-phosphate [RHEA:14657]

Sub-pathway: D-glyceraldehyde 3-phosphate and beta-D-fructose 6-phosphate from D-ribose 5-phosphate and D-xylulose 5-phosphate (non-oxidative stage)
Step 2 of 3: transaldolase (EC 2.2.1.2). Genes: PITG_05636 (D0N3B2)
  D-sedoheptulose 7-phosphate + D-glyceraldehyde 3-phosphate = D-erythrose 4-phosphate + beta-D-fructose 6-phosphate [RHEA:17053]

Sub-pathway: D-ribulose 5-phosphate from D-glucose 6-phosphate (oxidative stage)
Step 1 of 3: glucose-6-phosphate dehydrogenase (NADP(+)) (EC 1.1.1.49); glucose-6-phosphate dehydrogenase [NAD(P)(+)] (EC 1.1.1.363). Genes: PITG_00146 (D0MT03)
  D-glucose 6-phosphate + NADP(+) = 6-phospho-D-glucono-1,5-lactone + NADPH + H(+) [RHEA:15841]
Step 2 of 3: 6-phosphogluconolactonase (EC 3.1.1.31). Genes: PITG_08598 (D0NB06)
  6-phospho-D-glucono-1,5-lactone + H2O = 6-phospho-D-gluconate + H(+) [RHEA:12556]
Step 3 of 3: phosphogluconate dehydrogenase (NADP(+)-dependent, decarboxylating) (EC 1.1.1.44). Genes: PITG_10032 (D0NE49)
  6-phospho-D-gluconate + NADP(+) = D-ribulose 5-phosphate + CO2 + NADPH [RHEA:10116]
